Primary bile acid biosynthesis in unclassified Bacteroidales [Alistipes] sp. CAG:435 (metagenomic species pangenome msp_0064)
Subsystem of Gut microbiome atlas model msp_0064, a genome-scale metabolic model of unclassified Bacteroidales [Alistipes] sp. CAG:435 (metagenomic species pangenome msp_0064). It holds 4 reactions.
The model file names no subsystems; reactions are grouped by the subsystem or pathway that their identifiers have in BiGG, VMH, KEGG or MetaCyc, so a group may be only a fragment of its pathway.

reaction | equation | compartment | EC | gene rule | PMID
Taurocholate amidohydrolase | H2O + Taurocholate <=> Taurine + Cholate | cytosol | 3.5.1.24 | - | -
chenodeoxycholoyltaurine amidohydrolase | H2O + Taurochenodeoxycholate <=> Taurine + Chenodiol | cytosol | 3.5.1.24, 3.5.1.74 | - | -
Glycochenodeoxycholate amidohydrolase | H2O + Glycochenodeoxycholate <=> Glycine + Chenodiol | cytosol | 3.5.1.24 | - | -
Glycocholate amidohydrolase | H2O + Glycocholate <=> Glycine + Cholate | cytosol | 3.5.1.24 | - | -